Organism: Tupaia belangeri chinensis. Proteins placed by automatic annotation (unreviewed entries).

Sub-pathway: isocitrate from oxaloacetate
Step 2 of 2: aconitate hydratase (EC 4.2.1.3). Genes: TREES_T100012006 (L9KND0)
  citrate = D-threo-isocitrate [RHEA:10336]

Sub-pathway: succinyl-CoA from 2-oxoglutarate (dehydrogenase route)
Step 1 of 1: dihydrolipoyllysine-residue succinyltransferase (EC 2.3.1.61). Genes: TREES_T100010370 (L8Y0Z5)
  N(6)-[(R)-dihydrolipoyl]-L-lysyl-[protein] + succinyl-CoA = N(6)-[(R)-S(8)-succinyldihydrolipoyl]-L-lysyl-[protein] + CoA [RHEA:15213]

Sub-pathway: succinate from succinyl-CoA (ligase route)
Step 1 of 1: succinate--CoA ligase (ADP-forming) (EC 6.2.1.5). Genes: SUCLA2 (TREES_T100006158, L9LBU7)
  succinate + ATP + CoA = succinyl-CoA + ADP + phosphate [RHEA:17661]
Step 1 of 1: succinate--CoA ligase (ADP-forming) (EC 6.2.1.5); succinate--CoA ligase (GDP-forming) (EC 6.2.1.4). Genes: SUCLG1 (TREES_T100005343, L9KSF1), SUCLG1 (TREES_T100000309, L9L4E4)
  succinate + ATP + CoA = succinyl-CoA + ADP + phosphate [RHEA:17661]
  GTP + succinate + CoA = succinyl-CoA + GDP + phosphate [RHEA:22120]
Step 1 of 1: succinate--CoA ligase (GDP-forming) (EC 6.2.1.4). Genes: SUCLG2 (TREES_T100015281, L9JDN8)
  GTP + succinate + CoA = succinyl-CoA + GDP + phosphate [RHEA:22120]

Sub-pathway: fumarate from succinate (eukaryal route)
Step 1 of 1: succinate dehydrogenase (EC 1.3.5.1). Genes: TREES_T100008849 (L9L0M2)
  a quinone + succinate = fumarate + a quinol [RHEA:40523]
  (S)-malate + a quinone = enol-oxaloacetate + a quinol [RHEA:79831]
  (R)-malate + a quinone = enol-oxaloacetate + a quinol [RHEA:79827]
Step 1 of 1: succinate dehydrogenase (EC 1.3.5.1). Genes: TREES_T100010392 (L9LFN0)
  a quinone + succinate = fumarate + a quinol [RHEA:40523]
  (S)-malate + a quinone = enol-oxaloacetate + a quinol [RHEA:79831]
  (R)-malate + a quinone = enol-oxaloacetate + a quinol [RHEA:79827]
  a ubiquinone + succinate = a ubiquinol + fumarate [RHEA:13713]

Sub-pathway: (S)-malate from fumarate
Step 1 of 1: fumarate hydratase (EC 4.2.1.2). Genes: TREES_T100016627 (L9L7F7), TREES_T100015744 (L9L8F4)
  (S)-malate = fumarate + H2O [RHEA:12460]

Pathway: tricarboxylic acid cycle (carbohydrate metabolism) in Tupaia belangeri chinensis.
